Ubiquinone biosynthesis in Arcobacter caeni

Class: Cofactor biosynthesis. Proteins placed by automatic annotation (unreviewed entries).

Member: demethylmenaquinone methyltransferase (EC 2.1.1.163). Genes: menG (B0174_02315, A0A363D477)
  a 2-demethylmenaquinol + S-adenosyl-L-methionine = a menaquinol + S-adenosyl-L-homocysteine + H(+) [RHEA:42640]
